One subsystem of EMBL GEMs Corynebacterium renale CIP 52 96, a genome-scale metabolic model of Corynebacterium renale CIP 52 96: 5 reactions and 3 genes.
The model file names no subsystems; reactions are grouped by the subsystem or pathway that their identifiers have in BiGG, VMH, KEGG or MetaCyc, so a group may be only a fragment of its pathway.

- Formaldehyde + H2O + Nicotinamide adenine dinucleotide → Formate + 2 H+ + Nicotinamide adenine dinucleotide - reduced in the cytosol. Aldehyde dehydrogenase  formaldehyde  NAD (EC 1.2.1.46), encoded by WP_048380934.1.
- Mycothiol (reduced) + Bimane → 2 H+ + Bimane conjugated mycothiol (mtb) in the cytosol. BMNMSHS, no gene assigned.
- ATP + L-Cysteine + 1D-myo-inositol 2-deoxy-D-glucopyranoside → AMP + 2 H+ + Diphosphate + Cys-1D-myo-inositol 2-deoxy-D-glucopyranoside in the cytosol. Cys-1D-myo-inositol 2-deoxy-D-glucopyranoside synthase, encoded by WP_048381700.1.
- Nicotinamide adenine dinucleotide phosphate + 2 Mycothiol (reduced) ⇌ H+ + Nicotinamide adenine dinucleotide phosphate - reduced + Mycothiol (oxidized - dimer) in the cytosol. MYCTR, encoded by WP_048379253.1.
- Oxidized glutathione + 2 Mycothiol (reduced) ⇌ 2 Reduced glutathione + Mycothiol (oxidized - dimer) in the cytosol. MYCTR2, encoded by WP_048379253.1.

Genes: WP_048380934.1, WP_048381700.1, WP_048379253.1

Subsystem: Redox Metabolism